Chorismate biosynthesis in Idiomarina xiamenensis 10-D-4

Class: Metabolic intermediate biosynthesis. Proteins placed by automatic annotation (unreviewed entries).

Sub-pathway: chorismate from D-erythrose 4-phosphate and phosphoenolpyruvate
Step 2 of 7: 3-dehydroquinate synthase (EC 4.2.3.4). Genes: aroB (A10D4_10829, K2JC44)
  7-phospho-2-dehydro-3-deoxy-D-arabino-heptonate = 3-dehydroquinate + phosphate [RHEA:21968]
Step 3 of 7: 3-dehydroquinate dehydratase (EC 4.2.1.10). Genes: aroQ (A10D4_05767, K2JM22)
  3-dehydroquinate = 3-dehydroshikimate + H2O [RHEA:21096]
Step 4 of 7: shikimate dehydrogenase (NADP(+)) (EC 1.1.1.25). Genes: aroE (A10D4_08207, K2KLI0)
  shikimate + NADP(+) = 3-dehydroshikimate + NADPH + H(+) [RHEA:17737]
Step 5 of 7: shikimate kinase (EC 2.7.1.71). Genes: aroK (A10D4_10834, K2K2F4)
  shikimate + ATP = 3-phosphoshikimate + ADP + H(+) [RHEA:13121]
Step 6 of 7: 3-phosphoshikimate 1-carboxyvinyltransferase (EC 2.5.1.19). Genes: aroA (A10D4_01782, K2KJP8)
  3-phosphoshikimate + phosphoenolpyruvate = 5-O-(1-carboxyvinyl)-3-phosphoshikimate + phosphate [RHEA:21256]
Step 7 of 7: chorismate synthase (EC 4.2.3.5). Genes: aroC (A10D4_09094, K2KJJ4)
  5-O-(1-carboxyvinyl)-3-phosphoshikimate = chorismate + phosphate [RHEA:21020]
